Oxidative Phosphorylation in Bacillus xerothermodurans ATCC 27380
Subsystem of EMBL GEMs Bacillus xerothermodurans ATCC 27380, a genome-scale metabolic model of Bacillus xerothermodurans ATCC 27380. It holds 8 reactions and 12 genes.
The model file names no subsystems; reactions are grouped by the subsystem or pathway that their identifiers have in BiGG, VMH, KEGG or MetaCyc, so a group may be only a fragment of its pathway.

reaction | equation | compartment | EC | gene rule | PMID
DMSOR2e: Dimethyl sulfoxide reductase (Demethylmenaquinol 8) | 2-Demethylmenaquinol 8 [cytosol] + Dimethyl sulfoxide [extracellular space] → 2-Demethylmenaquinone 8 [cytosol] + Dimethyl sulfide [extracellular space] + H2O [extracellular space] | several | - | - | -
GLCDpp: Glucose dehydrogenase (ubiquinone-8 as acceptor) (periplasm) | Ubiquinone-8 [cytosol] + D-Glucose [periplasm] + H2O [periplasm] → Ubiquinol-8 [cytosol] + D-Gluconate [periplasm] + H+ [periplasm] | several | - | WP_089200757.1 or WP_089200845.1 | -
NADH10: NADH dehydrogenase (menaquinone-8 & 0 protons) | H+ + Menaquinone 8 + Nicotinamide adenine dinucleotide - reduced → Menaquinol 8 + Nicotinamide adenine dinucleotide | cytosol | - | WP_089199967.1 | -
NADH5: NADH dehydrogenase (ubiquinone-8 ) | H+ + Nicotinamide adenine dinucleotide - reduced + Ubiquinone-8 → Nicotinamide adenine dinucleotide + Ubiquinol-8 | cytosol | - | WP_089201529.1 | -
NADPHQR2: NADPH Quinone Reductase (Ubiquinone-8) | H+ + Nicotinamide adenine dinucleotide phosphate - reduced + Ubiquinone-8 → Nicotinamide adenine dinucleotide phosphate + Ubiquinol-8 | cytosol | - | WP_089201039.1 | -
NADPHQR3: NADPH Quinone Reductase (Menaquinone-8) | H+ + Menaquinone 8 + Nicotinamide adenine dinucleotide phosphate - reduced → Menaquinol 8 + Nicotinamide adenine dinucleotide phosphate | cytosol | - | WP_089199967.1 | -
QRr | H+ + Nicotinamide adenine dinucleotide phosphate - reduced + Ubiquinone → Nicotinamide adenine dinucleotide phosphate + Ubiquinol | cytosol | - | WP_089201039.1 | -
TRDR: Thioredoxin reductase (NADPH) | H+ + Nicotinamide adenine dinucleotide phosphate - reduced + Oxidized thioredoxin → Nicotinamide adenine dinucleotide phosphate + Reduced thioredoxin | cytosol | 1.8.1.9 | WP_089198902.1 or WP_089199494.1 or WP_089199507.1 or WP_089199812.1 or WP_089200052.1 or WP_089200421.1 or (WP_089199494.1 and WP_089200052.1) or (WP_089199521.1 and WP_089200052.1) | -